Organism: Streptomyces radiopugnans. Proteins placed by automatic annotation (unreviewed entries).

Sub-pathway: L-methionine from S-methyl-5-thio-alpha-D-ribose 1-phosphate
Step 1 of 6: S-methyl-5-thioribose-1-phosphate isomerase (EC 5.3.1.23). Genes: mtnA (SAMN05216481_1017, A0A1H8YT86)
  5-(methylsulfanyl)-alpha-D-ribose 1-phosphate = 5-(methylsulfanyl)-D-ribulose 1-phosphate [RHEA:19989]

Pathway: L-methionine biosynthesis via salvage pathway (amino-acid biosynthesis) in Streptomyces radiopugnans.
